Carbohydrate-active enzymes of one genome, by CAZy family (locus or protein name [GenBank protein]).
Glycoside Hydrolases (GH) in 40 proteins; GlycosylTransferases (GT) in 29 proteins; Polysaccharide Lyases (PL) in 2 proteins; Carbohydrate Esterases (CE) in 2 proteins; Carbohydrate-Binding Modules (CBM) in 10 proteins

GH1
  SSU05_0184 + SSU05_0185 [ABP89154.1]
  SSU05_1036 [ABP90002.1]
  SSU05_1489 [ABP90455.1]
  SSU05_2078 [ABP91044.1]
GH2
  SSU05_1163 [ABP90129.1]
GH3
  SSU05_1153 [ABP90119.1]
  SSU05_1154 [ABP90120.1]
  SSU05_2145 [ABP91111.1]
  SSU05_2147 [ABP91113.1]
GH4
  SSU05_2080 + SSU05_2079 [ABP91045.1]
GH13
  SSU05_0230 [ABP89198.1]
  SSU05_1554 [ABP90520.1]
  SSU05_1555 [ABP90521.1]
GH16+GH20
  SSU05_0630 [ABP89596.1]
GH20
  SSU05_1917 [ABP90883.1]
GH23
  SSU05_0854 [ABP89820.1]
  SSU05_0924 [ABP89890.1]
GH25
  SSU05_0524 [ABP89490.1]
GH32
  SSU05_1337 [ABP90303.1]
  SSU05_1818 [ABP90784.1]
GH35
  β-galactosidase (BgaC;SSU05_0449) [ABP89415.1]
GH36
  SSU05_0172 [ABP89142.1]
  SSU05_1560 [ABP90525.1]
GH38
  SSU05_1919 [ABP90885.1]
GH73
  SSU05_1293 (fragment) [ABP90259.1]
GH77
  SSU05_0392 + SSU05_0393 [ABP89359.1]
  SSU05_2132 + SSU05_2131 [ABP91097.1]
GH85+CBM32
  SSU05_1922 [ABP90888.1]
GH88
  SSU05_1220 [ABP90186.1]
GH92
  SSU05_1921 [ABP90887.1]
GH125
  SSU05_1920 [ABP90886.1]
GH136
  SSU05_0214 [ABP89182.1]
GH170
  SSU05_2077 [ABP91043.1]
  SSU05_1930 [ABP90896.1]
GH185
  SSU05_0213 [ABP89181.1]
GT2
  SSU05_0329 (fragment) [ABP89297.1]
  SSU05_0573 [ABP89539.1]
  SSU05_0574 [ABP89540.1]
  SSU05_1006 + SSU05_1004 [ABP89970.1]
  SSU05_1277 [ABP90243.1]
  SSU05_1280 [ABP90246.1]
  SSU05_1288 [ABP90254.1]
  SSU05_1890 [ABP90856.1]
  SSU05_2144 [ABP91110.1]
GT4
  SSU05_0569 [ABP89535.1]
  SSU05_0570 [ABP89536.1]
  SSU05_1278 [ABP90244.1]
  SSU05_1279 [ABP90245.1]
  SSU05_1291 + SSU05_1290 [ABP90256.1]
  SSU05_1369 [ABP90335.1]
  SSU05_1370 [ABP90336.1]
  SSU05_1289 (fragment) [ABP90255.1]
GT5
  SSU05_1015 [ABP89981.1]
GT8
  SSU05_1281 [ABP90247.1]
GT28
  SSU05_0477 [ABP89443.1]
GT35
  SSU05_0394 [ABP89361.1]
  SSU05_1444 + SSU05_1443 [ABP90409.1]
GT51
  SSU05_0120 [ABP89090.1]
  SSU05_0414 [ABP89381.1]
  SSU05_1985 [ABP90951.1]
GT119
  SSU05_0526 [ABP89492.1]
  SSU05_1512 [ABP90478.1]
GTnc
  SSU05_0571 [ABP89537.1]
  SSU05_1275 [ABP90241.1]
PL12
  SSU05_1211 [ABP90177.1]
CE4
  SSU05_1635 [ABP90601.1]
CE9
  SSU05_1259 [ABP90225.1]
CBM41+CBM41+CBM48+GH13
  SSU05_2064 [ABP91030.1]
CBM41+CBM41+GH13
  SSU05_2065 [ABP91031.1]
CBM48+GH13
  SSU05_1016 [ABP89982.1]
CBM50
  SSU05_2173 [ABP91139.1]
  SSU05_0229 [ABP89197.1]
CBM68+CBM48+GH13
  SSU05_2138 [ABP91104.1]
CBM70+PL8
  SSU05_1215 + SSU05_1214 (fragment) [ABP90180.1]

Together, these records describe Streptococcus suis 05ZYH33.